L-valine biosynthesis in Streptomyces seoulensis

Class: Amino-acid biosynthesis. Proteins placed by automatic annotation (unreviewed entries).

Sub-pathway: L-valine from pyruvate
Step 1 of 4: acetolactate synthase (EC 2.2.1.6). Genes: D0Z67_20670 (A0A4P6TZM2), D0Z67_20675 (A0A4P6U304)
  2 pyruvate + H(+) = (2S)-2-acetolactate + CO2 [RHEA:25249]
Step 2 of 4: ketol-acid reductoisomerase (NADP(+)) (EC 1.1.1.86); ketol-acid reductoisomerase [NAD(P)(+)] (EC 1.1.1.383). Genes: ilvC (D0Z67_20680, A0A4P6TXY6)
  (2R)-2,3-dihydroxy-3-methylbutanoate + NADP(+) = (2S)-2-acetolactate + NADPH + H(+) [RHEA:22068]
  (2R,3R)-2,3-dihydroxy-3-methylpentanoate + NADP(+) = (S)-2-ethyl-2-hydroxy-3-oxobutanoate + NADPH + H(+) [RHEA:13493]
Step 3 of 4: dihydroxy-acid dehydratase (EC 4.2.1.9). Genes: ilvD (D0Z67_16360, A0A4P6TVT6)
  (2R,3R)-2,3-dihydroxy-3-methylpentanoate = (S)-3-methyl-2-oxopentanoate + H2O [RHEA:27694]
  (2R)-2,3-dihydroxy-3-methylbutanoate = 3-methyl-2-oxobutanoate + H2O [RHEA:24809]
Step 4 of 4: branched-chain-amino-acid transaminase (EC 2.6.1.42). Genes: D0Z67_21870 (A0A4P6U0I7)
  L-valine + 2-oxoglutarate = 3-methyl-2-oxobutanoate + L-glutamate [RHEA:24813]
  L-leucine + 2-oxoglutarate = 4-methyl-2-oxopentanoate + L-glutamate [RHEA:18321]
  L-isoleucine + 2-oxoglutarate = (S)-3-methyl-2-oxopentanoate + L-glutamate [RHEA:24801]
Step 4 of 4: branched-chain-amino-acid transaminase (EC 2.6.1.42). Genes: D0Z67_20730 (A0A4P6TZM8)
  L-valine + 2-oxoglutarate = 3-methyl-2-oxobutanoate + L-glutamate [RHEA:24813]
  L-isoleucine + 2-oxoglutarate = (S)-3-methyl-2-oxopentanoate + L-glutamate [RHEA:24801]
  L-leucine + 2-oxoglutarate = 4-methyl-2-oxopentanoate + L-glutamate [RHEA:18321]
